N-Glycan biosynthesis in Pyrobaculum arsenaticum (strain DSM 13514 / JCM 11321)
Subsystem of Path2Models BMID000000141621, a genome-scale metabolic model of Pyrobaculum arsenaticum (strain DSM 13514 / JCM 11321). It holds 3 reactions and 4 genes.
The model assigns no subsystems; reactions are grouped by the KEGG pathway of their KEGG reaction, so a group may be only a fragment of its pathway. Arrows are two-way because the pipeline did not curate directions.

reaction | equation | compartment | EC | gene rule | PMID
R05976_c | Dolichyl diphosphate + MNXM9288 <=> Protein asparagine + MNXM9308 | intracellular | 2.4.99.18 | PARS_RS09000 [Pars_1781] | -
UDP-N-acetyl-D-glucosamine:dolichyl-phosphate N-acetyl-D-glucosamine phosphotransferase | UDP-N-acetyl-alpha-D-glucosamine(2-) + Dolichyl phosphate <=> UMP(2-) + N-Acetyl-D-glucosaminyldiphosphodolichol | intracellular | 2.7.8.15 | PARS_RS09970 [Pars_1969] | -
GDPmannose:dolichyl-phosphate O-beta-D-mannosyltransferase | H(+) + GDP-alpha-D-mannose + Dolichyl phosphate <=> Dolichyl phosphate D-mannose + GDP(2-) | intracellular | 2.4.1.83 | PARS_RS01745 [Pars_0341] or PARS_RS03315 [Pars_0656] | -

Genes: PARS_RS09000, PARS_RS09970, PARS_RS01745, PARS_RS03315